MapMan bin: cell > motility > eukaryotes > basal bodies;signalling > 14-3-3 proteins;minor CHO metabolism
Species: Chlamydomonas reinhardtii
Database: MapMan bin assignment (MapMan 3, JGI v5.5)
Parent bin: cell > motility > eukaryotes > basal bodies;signalling
Child terms with annotated genes: cell > motility > eukaryotes > basal bodies;signalling > 14-3-3 proteins;minor CHO metabolism > sugar kinases (2)

cell > motility > eukaryotes > basal bodies;signalling > 14-3-3 proteins;minor CHO metabolism > sugar kinases (2):
- CHLRE_12g559250v5 (uncharacterized protein)
- CHLRE_06g257500v5 (uncharacterized protein)
